MapMan bin: Coenzyme metabolism > thiamine pyrophosphate biosynthesis > hydroxymethylpyrimidine diphosphate biosynthesis
Species: Lotus japonicus
Database: MapMan bin assignment (PLAZA 5.0)
Identifier: 7.2.1
Parent bin: Coenzyme metabolism > thiamine pyrophosphate biosynthesis
Child terms with annotated genes: Coenzyme metabolism > thiamine pyrophosphate biosynthesis > hydroxymethylpyrimidine diphosphate biosynthesis > hydroxymethylpyrimidine phosphate synthase (ThiC) (1); Coenzyme metabolism > thiamine pyrophosphate biosynthesis > hydroxymethylpyrimidine diphosphate biosynthesis > bifunctional hydroxymethylpyrimidine kinase and thiamine-phosphate diphosphorylase (Th1) (1); Coenzyme metabolism > thiamine pyrophosphate biosynthesis > hydroxymethylpyrimidine diphosphate biosynthesis > thiamine monophosphate phosphatase (Th2) (1)

Coenzyme metabolism > thiamine pyrophosphate biosynthesis > hydroxymethylpyrimidine diphosphate biosynthesis > hydroxymethylpyrimidine phosphate synthase (ThiC) (1):
- Lj6g0009842

Coenzyme metabolism > thiamine pyrophosphate biosynthesis > hydroxymethylpyrimidine diphosphate biosynthesis > bifunctional hydroxymethylpyrimidine kinase and thiamine-phosphate diphosphorylase (Th1) (1):
Lj6g0001247

Coenzyme metabolism > thiamine pyrophosphate biosynthesis > hydroxymethylpyrimidine diphosphate biosynthesis > thiamine monophosphate phosphatase (Th2) (1):
- Lj5g0022875
